Cell cycle organisation > DNA replication > initiation > GINS DNA replication fork maintenance complex > component PSF2
Spirodela polyrhiza, MapMan bin assignment (PLAZA 5.0)

Identifier: 13.2.2.5.2
Parent bin: Cell cycle organisation > DNA replication > initiation > GINS DNA replication fork maintenance complex

Genes assigned to this bin (1):
- Spipo23G0017000
